Acinetobacter pittii AbaK
=========================

Carbohydrate-active enzymes of this genome, by CAZy family (locus or protein name [GenBank protein]).
Taxonomy ID: 48296
Lineage: cellular organisms; Bacteria; Pseudomonadati; Pseudomonadota; Gammaproteobacteria; Moraxellales; Moraxellaceae; Acinetobacter; Acinetobacter calcoaceticus/baumannii complex
Glycoside Hydrolases (GH) in 15 proteins; GlycosylTransferases (GT) in 22 proteins; Carbohydrate Esterases (CE) in 3 proteins; Carbohydrate-Binding Modules (CBM) in 4 proteins

GH3 (1): SOI81_14955 (NagZ) [WPP69638.1]
GH23 (4): SOI81_16465 [WPP69918.1]; SOI81_03970 (YfhD) [WPP70819.1]; SOI81_02295 (SlT) [WPP70523.1]; SOI81_03955 [WPP70816.1]
GH23+CBM50+CBM50+CBM50+CBM50+CBM50+CBM50+CBM50+CBM50 (1): SOI81_12380 (MltD) [WPP69166.1]
GH24 (1): SOI81_06420 [WPP71282.1]
GH25 (1): SOI81_16410 (YegX) [WPP69908.1]
GH103 (2): SOI81_17335 [WPP70073.1]; SOI81_05280 (MltB) [WPP71065.1]
GH108 (2): SOI81_11675 [WPP69035.1]; SOI81_11240 [WPP68953.1]
GHnc (2): SOI81_04415 (MltG) [WPP70903.1]; SOI81_05275 [WPP71064.1]
GT2 (7): SOI81_06020 (PgaC) [WPP71206.1]; SOI81_17010 [WPP70016.1]; SOI81_04625 (IcaA) [WPP70942.1]; SOI81_02705 (LpsC) [WPP70589.1]; SOI81_12945 (PgaC) [WPP69275.1]; SOI81_11580 [WPP69016.1]; SOI81_14855 [WPP69619.1]
GT4 (3): SOI81_14945 [WPP71799.1]; SOI81_15270 (LpsB) [WPP69699.1]; SOI81_02710 (LpsE) [WPP70590.1]
GT19 (1): SOI81_08805 (LpxB) [WPP68495.1]
GT20 (1): SOI81_13665 (OtsA) [WPP69408.1]
GT25 (1): SOI81_02720 [WPP70592.1]
GT28 (1): SOI81_00720 (MurG) [WPP70228.1]
GT30 (1): SOI81_00840 (KdtA) [WPP70251.1]
GT51 (3): SOI81_12725 (MtgA) [WPP69233.1]; SOI81_01445 (PonA) [WPP70364.1]; SOI81_05435 (MrcB) [WPP71095.1]
GT119 (2): SOI81_05285 (RodA) [WPP71066.1]; SOI81_16185 (FtsW) [WPP69863.1]
GTnc (2): SOI81_17045 (PseG) [WPP70023.1]; SOI81_17015 [WPP70017.1]
CE4 (1): SOI81_00640 (PuuE) [WPP70212.1]
CE4+GH153 (1): SOI81_12950 (PgaB) [WPP69276.1]
CE11 (1): SOI81_00750 (LpxC) [WPP70234.1]
CBM50 (3): SOI81_13580 (LysM) [WPP69391.1]; SOI81_04910 (NlpD) [WPP70997.1]; SOI81_16525 [WPP69924.1]